DUMP biosynthesis in Alteripontixanthobacter maritimus

Class: Pyrimidine metabolism. Proteins placed by automatic annotation (unreviewed entries).

Sub-pathway: dUMP from dCTP (dUTP route)
Step 1 of 2: dCTP deaminase (EC 3.5.4.13). Genes: dcd (HME9302_00137, A0A369Q223)
  dCTP + H2O + H(+) = dUTP + NH4(+) [RHEA:22680]
Step 2 of 2: dUTP diphosphatase (EC 3.6.1.23). Genes: dut (HME9302_02009, A0A369Q7E9)
  dUTP + H2O = dUMP + diphosphate + H(+) [RHEA:10248]
